Fructose and mannose metabolism - Acetobacter aceti
KEGG pathway aace00051
Organism: Acetobacter aceti (Prokaryotes > Bacteria > Alphaproteobacteria > Acetobacter)
Derived from the reference map by orthology, which does not show that the pathway is active here.
Class: Metabolism > Carbohydrate metabolism

GDP-Man biosynthesis, Fru-6P => GDP-Man (module M01000, complete in this genome):
1. D-Fructose 6-phosphate <=> D-Mannose 6-phosphate. D-Mannose 6-phosphate <=> D-Fructose 6-phosphate (R00772, EC 5.3.1.8). Catalysed by mannose-1-phosphate guanylyltransferase / mannose-6-phosphate isomerase: cpsB (A0U92_11945).
2. D-Mannose 6-phosphate <=> D-Mannose 1-phosphate (R01818, EC 5.4.2.8). Catalysed by phosphomannomutase: A0U92_07795.
3. D-Mannose 1-phosphate => GDP-mannose. GTP + D-Mannose 1-phosphate <=> Diphosphate + GDP-mannose (R00885, EC 2.7.7.13). Catalysed by mannose-1-phosphate guanylyltransferase / mannose-6-phosphate isomerase: cpsB.

Further reactions:
D-Fructose => D-Fructose 6-phosphate. ATP + D-Fructose <=> ADP + D-Fructose 6-phosphate (R00760, EC 2.7.1.4). Catalysed by fructokinase: A0U92_13030.
D-Fructose 1,6-bisphosphate => D-Fructose 6-phosphate. D-Fructose 1,6-bisphosphate + H2O <=> D-Fructose 6-phosphate + Orthophosphate (R00762, EC 3.1.3.11). Catalysed by fructose-1,6-bisphosphatase II / sedoheptulose-1,7-bisphosphatase: glpX (A0U92_07675).
D-Fructose 1,6-bisphosphate <=> D-Glyceraldehyde 3-phosphate. D-Fructose 1,6-bisphosphate <=> Glycerone phosphate + D-Glyceraldehyde 3-phosphate (R01068, EC 4.1.2.13). Catalysed by fructose-bisphosphate aldolase, class I: A0U92_04650.
D-Glyceraldehyde 3-phosphate <=> Glycerone phosphate (R01015, EC 5.3.1.1). Catalysed by triosephosphate isomerase (TIM): A0U92_05000.
D-Fructose 1-phosphate <=> Glycerone phosphate + D-Glyceraldehyde (R02568, EC 4.1.2.13). Catalysed by fructose-bisphosphate aldolase, class I: A0U92_04650.
D-Mannose => D-Mannose 6-phosphate. Protein N(pi)-phospho-L-histidine + D-Mannose <=> Protein histidine + D-Mannose 6-phosphate (R02630, EC 2.7.1.191). Catalysed by mannose PTS system EIIA component: A0U92_16840.
Fructan => D-Fructose. Fructan(n+1) + H2O <=> D-Fructose + Fructan(n) (R00879, EC 3.2.1.80). Catalysed by fructan beta-fructosidase: A0U92_04455.
L-Sorbose => D-Sorbitol. D-Sorbitol + NADP+ <=> L-Sorbose + NADPH + H+ (R07346, EC 1.1.1.289). Catalysed by sorbose reductase: A0U92_16660.

Modules complete in this genome:
GDP-Man biosynthesis, Fru-6P => GDP-Man (M01000)
